Protein biosynthesis > mRNA quality control > Exon Junction complex (EJC) > peripheral components > component ACINUS
Triticum dicoccoides, MapMan bin assignment (PLAZA 5.0)

Identifier: 17.3.1.2.4
Parent bin: Protein biosynthesis > mRNA quality control > Exon Junction complex (EJC) > peripheral components

Genes assigned to this bin (4):
- TRIDC2AG020190
- LOC119296092 (apoptotic chromatin condensation inducer in the nucleus-like)
- LOC119285768 (apoptotic chromatin condensation inducer in the nucleus-like)
- LOC119362907 (uncharacterized LOC119362907)
